# DNA replication - Dolichospermum flos-aquae
KEGG pathway dfs03030
Organism: Dolichospermum flos-aquae (Prokaryotes > Bacteria > Cyanobacteriota > Dolichospermum)
Derived from the reference map by orthology, which does not show that the pathway is active here.
Class: Genetic Information Processing > Replication and repair

Genes:
* HGD76_15375: DNA polymerase III subunit alpha [K02337; EC 2.7.7.7]
* HGD76_19145: trans-splicing intein-formed DNA polymerase III subunit alpha C-terminal partner DnaE-C [K02337; EC 2.7.7.7]
* HGD76_05140: DNA polymerase III subunit gamma/tau [K02343; EC 2.7.7.7]
* HGD76_11680: DNA polymerase III subunit delta' [K02341; EC 2.7.7.7]
* holA (HGD76_07495): DNA polymerase III subunit delta [K02340; EC 2.7.7.7]
* HGD76_11750: DNA polymerase III subunit beta [K02338; EC 2.7.7.7]
* dnaN (HGD76_24710): DNA polymerase III subunit beta [K02338; EC 2.7.7.7]
* dnaB (HGD76_06165): replicative DNA helicase [K02314; EC 5.6.2.3]
* HGD76_22035: DNA primase [K02316; EC 2.7.7.101]
* HGD76_06910: single-stranded DNA-binding protein [K03111]
* HGD76_19065: single-stranded DNA-binding protein [K03111]
* rnhA (HGD76_12950): ribonuclease HI [K03469; EC 3.1.26.4]
* HGD76_05500: ribonuclease HII [K03470; EC 3.1.26.4]
* polA (HGD76_20960): DNA polymerase I [K02335; EC 2.7.7.7]
* ligA (HGD76_22610): NAD-dependent DNA ligase LigA [K01972; EC 6.5.1.2]
